# Glycoside Hydrolase family GH149

CAZy family.
Mechanism: Inverting e
Clan: GH-Q
3D Structure Status: ( α / α ) 6 barrel
Catalytic Nucleophile/Base: phosphate
Catalytic Proton Donor: Asp (inferred)
Note: Family created after Kuhaudomlarp et al. J. Biol. Chem. (2018) [PMID=29317507] who have shown that the Euglena gracilis enzyme is a b-1,3-glucan phosphorylase. Distant sequence similarities suggest this family forms clan GH-Q with family GH94.

Activities (name, then the residues and bonds around the reacting bond, then the reactant):
EC 2.4.1.97: b-1,3-glucan phosphorylase [bDGlcp 1,3 bDGlcp 1,3 bDGlcp aPi
Characterized enzymes:
β-1,3-oligoglucan phosphorylase (GH149_H), EC 2.4.1.97 - uncultured bacterium; GenBank QCO92814.1; UniProt A0A4P8GEL0
β-1,3-glucan phosphorylase (EgP1), EC 2.4.1.97 - Euglena gracilis var. saccharophila; GenBank AUO30192.1; UniProt A0A2I6SUQ9
β-1,3-oligoglucan phosphorylase (Pro_7066), EC 2.4.1.97 - metagenome 6HQ6[B]